Chorismate Biosynthesis (PW410488)

Organism: Raoultella planticola
Category: Metabolic
Propagated by homology from PW000816

Summary:
Chorismate is an intermediate in tyrosine, phenylalanine and tryptophan synthesis and a precursor for folic acid, ubiquinone, enterochelin and menaquinone. Three enzymes catalyze the first step in chorismate biosynthesis. Synthesis may be reduced by feedback inhibition of tyrosine, phenylalanine and tryptophan to the enzymes. The biosynthesis of chorismate starts with D-Erythrose-4-phosphate getting transformed into 3-deoxy-D-arabino-heptulosonate-7-phosphate through a phospho-2-dehydro-3-deoxyheptonate aldolase. This is followed by a 3-dehydroquinate synthase converting the 3-deoxy-D-arabino-heptulosonate-7-phosphate into a 3-dehydroquinate which in turn is conveted to 3-dehydroshikimate through a 3-dehydroquinate dehydratase. At this point 3-dehydroshikimate can be turned into Shikimic acid through 2 different reactions involving Quinate/shikimate dehydrogenase and shikimate dehydrogenase 2. Shikimic acid is phosphorylated by Shikimate kinase 2 into shikimate 3-phosphate. Shikimate 3- phophate and a phosphoenolpyruvic acid are then joined through a 3-phosphoshikimate 1-carboxyvinyltransferase to produce a 5-enoylpyruvyl-shikimate 3-phosphate while releasing a phosphate. This in turn produces our final product Chorismate through a chorismate synthase.

Reactions among these elements:
1. 3-Dehydroquinate => Water + 3-dehydroshikimate; catalysed by  3-dehydroquinate dehydratase
2. 5-enolpyruvyl-shikimate 3-phosphate => Phosphate + Chorismate; catalysed by chorismate synthase

Proteins:
Phospho-2-dehydro-3-deoxyheptonate aldolase; Oxidoreductase; 3-dehydroquinate dehydratase; Shikimate kinase 1; 3-phosphoshikimate 1-carboxyvinyltransferase; Chorismate synthase; Shikimate dehydrogenase (NADP(+))

Genes in the diagram:
aroH, yqhD, aroD, aroL, SAMEA2273876_04628

Compounds and other labels in the diagram:
3-Dehydroquinate; 3-dehydroshikimate; 3-deoxy-D-arabino-heptulosonate-7-phosphate; 5-enolpyruvyl-shikimate 3-phosphate; Adenosine diphosphate; Adenosine triphosphate; Chorismate; D-Erythrose 4-phosphate; Hydrogen Ion; NADP; NADPH; Phosphate; Phosphoenolpyruvic acid; Quinate; shikimate 3-phosphate; Shikimic acid; Water